Protein homeostasis > protein quality control > smallHsp holdase chaperone activities > class-C-II protein
Miscanthus sinensis, MapMan bin assignment (PLAZA 5.0)

Identifier: 19.1.8.2
Parent bin: Protein homeostasis > protein quality control > smallHsp holdase chaperone activities

Genes assigned to this bin (2):
- Misin05G041600
- Misin05G041700
